Organism: Thermomicrobium roseum DSM 5159, genome GCF_000021685.1 (Other_Bacteria); 3 of 9 orthologous groups of one pathway present.

- UbiA, 4-hydroxybenzoate polyprenyltransferase (COG0382; EC 2.5.1.39): TRD_RS04715 (WP_041435975.1, 308 aa)
- AarF, Probable protein kinase of UbiI (COG0661): TRD_RS03470 (WP_012642146.1, 556 aa)
- UbiG, 2-polyprenyl-6-hydroxyphenol methylase (COG2227; EC 2.1.1.222): TRD_RS13625 (WP_015922237.1, 309 aa), TRD_RS13740 (WP_015922791.1, 266 aa)
Not found in this genome: UbiC (COG3161), UbiD (COG0043), UbiX (COG0163), UbiH (COG0654), COQ7 (COG2941), COQ4 (COG5031)

Pathway or system: Ubiquinone biosynthesis.
